# Solute transport > carrier-mediated transport > CDF superfamily > CDF family > iron/zinc cation transporter (Fe/Zn-CDF)

Organism: Lolium perenne
Source: MapMan bin assignment (PLAZA 5.0)

Genes assigned to this bin (1):
- V3.Lp_chr4_0G20616

Identifier: 24.2.9.2.1
Parent bin: Solute transport > carrier-mediated transport > CDF superfamily > CDF family
